EMBL GEMs Deinococcus indicus DR1: Glutamate metabolism
Organism: Deinococcus indicus DR1
4 reactions and 6 genes.
The model file names no subsystems; reactions are grouped by the subsystem or pathway that their identifiers have in BiGG, VMH, KEGG or MetaCyc, so a group may be only a fragment of its pathway.

reaction | equation | compartment | EC | gene rule | PMID
GLNS: Glutamine synthetase | ATP + L-Glutamate + Ammonium -> ADP + L-Glutamine + H+ + Phosphate | cytosol | 6.3.1.2 | WP_088249893.1 or WP_088249894.1 | -
GLUSy: Glutamate synthase (NADPH) | 2-Oxoglutarate + L-Glutamine + H+ + NADPH -> 2 L-Glutamate + NADP+ | cytosol | 1.4.1.13 | WP_088248713.1 and WP_088248714.1 | -
GLUDxi: Glutamate dehydrogenase  NAD | L-Glutamate + H2O + NAD+ -> 2-Oxoglutarate + H+ + NADH + Ammonium | cytosol | 1.4.1.4 | WP_088249545.1 or WP_088249570.1 | -
GLUDy: Glutamate dehydrogenase (NADP) | L-Glutamate + H2O + NADP+ <-> 2-Oxoglutarate + H+ + NADPH + Ammonium | cytosol | 1.4.1.4 | WP_088249570.1 | -